A KEGG organism pathway
Organism: Pseudomonas silesiensis (Prokaryotes > Bacteria > other Gammaproteobacteria > Pseudomonas)
Genes are placed on KEGG's reference pathway by orthology. The organism may not use every step.

Reaction sequence 1 (genes listed for only part of it):
(1) Sulfur-carrier protein => Adenylyl-[sulfur-carrier protein]. Reaction R07459. No gene is listed for this step.
(2) Adenylyl-[sulfur-carrier protein] => Thiocarboxy-[sulfur-carrier protein]. [Enzyme]-S-sulfanylcysteine + Adenylyl-[sulfur-carrier protein] + Reduced acceptor <=> AMP + Thiocarboxy-[sulfur-carrier protein] + [Enzyme]-cysteine + Acceptor (R07461, EC 2.8.1.4). Catalysed by tRNA uracil 4-sulfurtransferase: PMA3_01190.
(3) New starting compound: Glycine => Iminoglycine. Glycine + Oxygen <=> Iminoglycine + Hydrogen peroxide (R07463, EC 1.4.3.19). Catalysed by glycine oxidase: PMA3_03265.
(4) 1-Deoxy-D-xylulose 5-phosphate + Iminoglycine + Thiocarboxy-[sulfur-carrier protein] => 2-[(2R,5Z)-2-Carboxy-4-methylthiazol-5(2H)-ylidene]ethyl phosphate. 1-Deoxy-D-xylulose 5-phosphate + Iminoglycine + Thiocarboxy-[sulfur-carrier protein] <=> 2-[(2R,5Z)-2-Carboxy-4-methylthiazol-5(2H)-ylidene]ethyl phosphate + Sulfur-carrier protein + 2 H2O (R10247, EC 2.8.1.10). Catalysed by thiazole synthase: PMA3_28500.
(5) 2-[(2R,5Z)-2-Carboxy-4-methylthiazol-5(2H)-ylidene]ethyl phosphate => 2-(2-Carboxy-4-methylthiazol-5-yl)ethyl phosphate. Reaction R09977. No gene is listed for this step.
(6) New starting compound: Aminoimidazole ribotide => 4-Amino-2-methyl-5-(phosphooxymethyl)pyrimidine. Aminoimidazole ribotide + S-Adenosyl-L-methionine <=> 4-Amino-2-methyl-5-(phosphooxymethyl)pyrimidine + 5'-Deoxyadenosine + L-Methionine + Formate + CO (R03472, EC 4.1.99.17). Catalysed by phosphomethylpyrimidine synthase: PMA3_01910.
(7) 4-Amino-2-methyl-5-(phosphooxymethyl)pyrimidine => 4-Amino-5-hydroxymethyl-2-methylpyrimidine diphosphate. ATP + 4-Amino-2-methyl-5-(phosphooxymethyl)pyrimidine <=> ADP + 4-Amino-5-hydroxymethyl-2-methylpyrimidine diphosphate (R04509, EC 2.7.4.7). Catalysed by hydroxymethylpyrimidine/phosphomethylpyrimidine kinase: PMA3_02740.
(8) 4-Amino-5-hydroxymethyl-2-methylpyrimidine diphosphate + 2-(2-Carboxy-4-methylthiazol-5-yl)ethyl phosphate => Thiamin monophosphate. 4-Amino-5-hydroxymethyl-2-methylpyrimidine diphosphate + 2-(2-Carboxy-4-methylthiazol-5-yl)ethyl phosphate <=> Thiamin monophosphate + Diphosphate + CO2 (R10712, EC 2.5.1.3). Catalysed by thiamine-phosphate pyrophosphorylase: PMA3_02735.
(9) Thiamin monophosphate => Thiamin diphosphate. ATP + Thiamin monophosphate <=> ADP + Thiamin diphosphate (R00617, EC 2.7.4.16). Catalysed by thiamine-monophosphate kinase: PMA3_26920.

Reaction sequence 2 (genes listed for only part of it):
(1) 5-(2-Hydroxyethyl)-4-methylthiazole => 4-Methyl-5-(2-phosphooxyethyl)thiazole. Reaction R04448. No gene is listed for this step.
(2) New starting compound: 4-Amino-5-hydroxymethyl-2-methylpyrimidine => 4-Amino-2-methyl-5-(phosphooxymethyl)pyrimidine. ATP + 4-Amino-5-hydroxymethyl-2-methylpyrimidine <=> ADP + 4-Amino-2-methyl-5-(phosphooxymethyl)pyrimidine (R03471, EC 2.7.1.49). Catalysed by hydroxymethylpyrimidine/phosphomethylpyrimidine kinase: PMA3_02740.
(3) 4-Amino-2-methyl-5-(phosphooxymethyl)pyrimidine => 4-Amino-5-hydroxymethyl-2-methylpyrimidine diphosphate. Reaction R04509 (PMA3_02740), as in step 7 of reaction sequence 1.
(4) 4-Amino-5-hydroxymethyl-2-methylpyrimidine diphosphate + 4-Methyl-5-(2-phosphooxyethyl)thiazole => Thiamin monophosphate. 4-Amino-5-hydroxymethyl-2-methylpyrimidine diphosphate + 4-Methyl-5-(2-phosphooxyethyl)thiazole <=> Diphosphate + Thiamin monophosphate (R03223, EC 2.5.1.3). Catalysed by thiamine-phosphate pyrophosphorylase: PMA3_02735.

Further reactions:
  Thiamin monophosphate => Thiamine. Thiamin monophosphate + H2O <=> Thiamine + Orthophosphate (R02135, EC 3.1.3.100). Catalysed by ribosome biogenesis GTPase / thiamine phosphate phosphatase: PMA3_02015.
  Thiamin diphosphate => Thiamin monophosphate. Thiamin diphosphate + H2O <=> Thiamin monophosphate + Orthophosphate (R00615, EC 3.6.1.-). Catalysed by ribosome biogenesis GTPase / thiamine phosphate phosphatase: PMA3_02015.
  Thiamin diphosphate => Thiamin triphosphate. Thiamin diphosphate + ADP <=> Thiamin triphosphate + AMP (R11319, EC 2.7.4.3). Catalysed by adenylate kinase: PMA3_04660.
  D-Glyceraldehyde 3-phosphate + Pyruvate => 1-Deoxy-D-xylulose 5-phosphate. Pyruvate + D-Glyceraldehyde 3-phosphate <=> 1-Deoxy-D-xylulose 5-phosphate + CO2 (R05636, EC 2.2.1.7). Catalysed by 1-deoxy-D-xylulose-5-phosphate synthase: PMA3_26885.
  [Enzyme]-cysteine + L-Cysteine => [Enzyme]-S-sulfanylcysteine. [Enzyme]-cysteine + L-Cysteine <=> [Enzyme]-S-sulfanylcysteine + L-Alanine (R07460, EC 2.8.1.7). Catalysed by cysteine desulfurase: PMA3_07370, PMA3_24250.

Compounds on the reference map, across all species:
NAD+; Pyridoxal phosphate; Pyruvate; Glycine; Thiamin diphosphate; L-Tyrosine; L-Cysteine; D-Glyceraldehyde 3-phosphate; Thiamine; Thiamin monophosphate; 4-Amino-5-hydroxymethyl-2-methylpyrimidine; Thiamine acetic acid; Thiamin triphosphate; Aminoimidazole ribotide; 5-(2-Hydroxyethyl)-4-methylthiazole; 4-Methyl-5-(2-phosphooxyethyl)thiazole; 4-Amino-2-methyl-5-(phosphooxymethyl)pyrimidine; 4-Amino-5-hydroxymethyl-2-methylpyrimidine diphosphate; Thiamine aldehyde; 1-Deoxy-D-xylulose 5-phosphate; Iminoglycine; Sulfur-carrier protein; [Enzyme]-cysteine; [Enzyme]-S-sulfanylcysteine; Adenylyl-[sulfur-carrier protein]; Thiocarboxy-[sulfur-carrier protein]; N-Formyl-4-amino-5-aminomethyl-2-methylpyrimidine; 2-[(2R,5Z)-2-Carboxy-4-methylthiazol-5(2H)-ylidene]ethyl phosphate; 2-(2-Carboxy-4-methylthiazol-5-yl)ethyl phosphate; 4-Amino-5-aminomethyl-2-methylpyrimidine; ADP-5-ethyl-4-methylthiazole-2-carboxylate

Name of this pathway: Thiamine metabolism - Pseudomonas silesiensis
KEGG pathway psil00730
Class: Metabolism > Metabolism of cofactors and vitamins

Related pathways:
  Glycolysis / Gluconeogenesis; Purine metabolism; Glycine, serine and threonine metabolism; Cysteine and methionine metabolism; Phenylalanine, tyrosine and tryptophan biosynthesis; Vitamin B6 metabolism
